A KEGG organism pathway
Organism: Candidatus Saccharimonas aalborgensis (Prokaryotes > Bacteria > Bacteria incertae sedis > Saccharimonas)
Genes are placed on KEGG's reference pathway by orthology. The organism may not use every step.

## Reactions
* L-Glutamate => L-Glutamyl 5-phosphate. ATP + L-Glutamate <=> ADP + L-Glutamyl 5-phosphate (R00239, EC 2.7.2.11). Catalysed by glutamate 5-kinase: proB (L336_0752).

Name of this pathway: Arginine and proline metabolism - Candidatus Saccharimonas aalborgensis
KEGG pathway saal00330
Class: Metabolism > Amino acid metabolism
